ternatin C5 biosynthesis

Organism: Phyllostachys edulis
Source: MosobambooCyc enzyme list, placed on PMN pathways by enzyme name (computationally predicted pathway/genome database)

Identifier: PWY-5295
Pathway class: Anthocyanin Biosynthesis
Linked pathways: delphinidin-3-O-β-D-glucoside -> anthocyanin biosynthesis (delphinidin 3-O-glucoside)
Expected taxonomic range: Magnoliopsida
Expected taxonomic range: Magnoliopsida
References: PMID 8991946, 12482461, 9834153, 14568080, 8588867, 16887235, 12481098, 12857844

Summary (from the reference record of this pathway):
General background: Ternatins are a group of 15 polyacetylated delphinidin glucosides that confer blue color to the petals of butterfly pea (Clitoria ternatea). The general structure of ternatins consists of malonylated delphinidin 3,3',5'-triglucosides having 3',5'-side chains with alternating D-glucose and p-coumaric acid units of varying lengths [PMID 8991946] [PMID 12482461]. Ternatins are categorized into three major groups, the A, B and D series that are characterized by either two D-glucose attached to the 3' and 5' position of the B-ring (A-series), a D-glucose and an acylated (p-coumaric acid) glucose chain (B-series) or two acylated glucose units (D-series) affixed to this position [PMID 9834153]. The variation of flower color depends on the chemical composition of the involved anthocyanins. Blue flower color changes to red-purple flowers in the Labiatae (compare shisonin biosynthesis, salvianin biosynthesis) when the backbone structure (peonidin to pelargonidin) and the length of acylated glucoside chains change. Similar to this blue flower color of butterfly-pea changes to other hues, such as mauve and white because of the lack of ternatins that contain acylated glucose units and an overall decreased content of anthocyanins [PMID 14568080]. There is some confusion in the literature with regard to the general compound name since ternatin is also commonly used to refer to a flavone (ternatin) that has been isolated from Egletes viscosa of the sunflower family [PMID 8588867] in contrast to the same named anthocyanidin compound (this pathway) isolated from species of the bean family. Ternatins are usually very stable in aqueous solutions. Because of this stability the flower pigment is traditionally utilized in Southeast Asia as food colorant [PMID 9834153] [PMID 8991946]. About the pathway: The simplest ternatin is ternatin C5 (this pathway) that is the starting point for the formation of the most complex ternatin, i.e. ternatin A1 and its intermediates. Ternatin A1 is formed through a series of acylation (four steps) and glucosylation (four steps) starting with the acylation with p-coumaric acid of ternatin C5 [PMID 9834153]. However, the actual sequence and corresponding enzymes of this pathway remain to be characterized. It has been proposed that the biosynthesis of ternatin C5 may occur by acylation with malonic acid of preternatin C5. Preternatins are triglucosylated delphinidins bearing no alphatic or aromatic acyl groups [PMID 9834153]. However, it could be shown that the malonation of delphinidin 3-O-glucoside catalyzed by the anthocyanidin 3-O-glucoside-6''-O-malonyltransferase (3MAT) precedes the 3' and 5'-O-glucosylation of the B-ring [PMID 16887235]. Other 3MAT's isolated from species of the Compositae [PMID 12481098] have been shown to have high affinities for delphinidin 3-O-glucoside although their malonylated products are not found in this species. The characteristic glucosylation pattern of ternatins, the 3,3',5'-triglucosylated delphinidin is formed by the catalytic activity of 3' and 5'-position specific glucosyltransferases thought to be involved in the early biosynthetic pathway of ternatins following the 6''-O-malonysation of the delphinidin 3-O-glucoside. A 3'-O-specific glucosyltransferase has also been isolated from Gentiana [PMID 12857844] involved in the formation of gentiodelphin that differs from ternatin e.g. by attached caffeic acid units instead of p-coumaric acid units.

Reaction steps:
1. delphinidin-3-O-β-D-glucoside + malonyl-CoA => delphinidin 3-O-(6''-O-malonyl)-β-glucoside + coenzyme A (EC 2.3.1.171; RXN-8206)
   enzyme: delphinidin 3-O-glucoside 6\"-O-malonyltransferase, encoded by PH02Gene19999
2. UDP-α-D-glucose + delphinidin 3-O-(6''-O-malonyl)-β-glucoside => delphinidin-3-O-(6''-O-malonyl)-β-glucoside-3'-O-β-glucoside + UDP + H+ (EC 2.4.1.249; RXN-8208)
   no enzyme is linked to this step in the database
3. UDP-α-D-glucose + delphinidin-3-O-(6''-O-malonyl)-β-glucoside-3'-O-β-glucoside => ternatin C5 + UDP + H+ (EC 2.4.1.249; RXN-8209)
   no enzyme is linked to this step in the database

Genes (1): PH02Gene19999
